Organism: Homo sapiens

Predicted complexes listed under this subunit:
1. ZNF273, [this subunit], ZNF747 [hu.MAP]
2. ZNF445, ZNF92, [this subunit], RBAK [hu.MAP3]

Subunit: ZNF707